Mureine biosynthesis in Prosthecochloris aestuarii DSM 271

Genome GCF_000020625.1 (Chlorobiota); 11 of 11 orthologous groups present.

- MurA, UDP-N-acetylglucosamine enolpyruvyl transferase (COG0766; EC 2.5.1.7): PAES_RS03495 (WP_012505282.1, 425 aa)
  phosphoenolpyruvate + UDP-N-acetyl-alpha-D-glucosamine = UDP-N-acetyl-3-O-(1-carboxyvinyl)-alpha-D-glucosamine + phosphate
- MurB, UDP-N-acetylmuramate dehydrogenase (COG0812; 1.3.1.98): PAES_RS11250 (WP_012506792.1, 310 aa), PAES_RS11510 (WP_244147988.1, 312 aa), PAES_RS11545 (WP_244147989.1, 312 aa)
  UDP-N-acetyl-alpha-D-muramate + NADP(+) = UDP-N-acetyl-3-O-(1-carboxyvinyl)-alpha-D-glucosamine + NADPH + H(+)
- MurC, UDP-N-acetylmuramate-alanine ligase (COG0773; EC 6.3.2.8): PAES_RS07890 (WP_012506130.1, 481 aa), PAES_RS11255 (WP_012506793.1, 464 aa)
  UDP-N-acetyl-alpha-D-muramate + L-alanine + ATP = UDP-N-acetyl-alpha-D-muramoyl-L-alanine + ADP + phosphate + H(+)
- MurD, UDP-N-acetylmuramoylalanine-D-glutamate ligase (COG0771; EC 6.3.2.9): PAES_RS11270 (WP_012506796.1, 469 aa)
  UDP-N-acetyl-alpha-D-muramoyl-L-alanine + D-glutamate + ATP = UDP-N-acetyl-alpha-D-muramoyl-L-alanyl-D-glutamate + ADP + phosphate + H(+)
- MurE, UDP-N-acetylmuramyl tripeptide synthase (COG0769; EC 6.3.2.13): PAES_RS11285 (WP_012506799.1, 499 aa)
  UDP-N-acetyl-alpha-D-muramoyl-L-alanyl-D-glutamate + meso-2,6-diaminopimelate + ATP = UDP-N-acetyl-alpha-D-muramoyl-L-alanyl-gamma-D-glutamyl-meso-2,6-diaminopimelate + ADP + phosphate + H(+)
- MurF, UDP-N-acetylmuramyl pentapeptide synthase (COG0770; EC 6.3.2.10): PAES_RS11280 (WP_244147986.1, 466 aa)
  UDP-N-acetyl-alpha-D-muramoyl-L-alanyl-gamma-D-glutamyl-L-lysine + D-alanyl-D-alanine + ATP = UDP-N-acetyl-alpha-D-muramoyl-L-alanyl-gamma-D-glutamyl-L-lysyl-D-alanyl-D-alanine + ADP + phosphate + H(+)
- Rfe, UDP-N-acetylmuramyl pentapeptide phosphotransferase/UDP-N-acetylglucosamine-1-phosphate transferase (COG0472; EC 2.7.8.13): PAES_RS08830 (WP_012506315.1, 394 aa), PAES_RS11275 (WP_012506797.1, 368 aa)
  UDP-N-acetyl-alpha-D-muramoyl-L-alanyl-gamma-D-glutamyl-L-lysyl-D-alanyl-D-alanine + di-trans,octa-cis-undecaprenyl phosphate = Mur2Ac(oyl-L-Ala-gamma-D-Glu-L-Lys-D-Ala-D-Ala)-di-trans,octa-cis-undecaprenyl diphosphate + UMP
- MurG, UDP-N-acetylglucosamine:LPS N-acetylglucosamine transferase (COG0707; EC 2.4.1.227): PAES_RS11260 (WP_012506794.1, 365 aa)
  Mur2Ac(oyl-L-Ala-gamma-D-Glu-L-Lys-D-Ala-D-Ala)-di-trans,octa-cis-undecaprenyl diphosphate + UDP-N-acetyl-alpha-D-glucosamine = beta-D-GlcNAc-(1->4)-Mur2Ac(oyl-L-Ala-gamma-D-Glu-L-Lys-D-Ala-D-Ala)-di-trans,octa-cis-undecaprenyl diphosphate + UDP + H(+)
- MurI, Glutamate racemase (COG0796; EC 5.1.1.3): PAES_RS08970 (WP_012506342.1, 269 aa)
  L-glutamate = D-glutamate
- DdlA, D-alanine-D-alanine ligase (COG1181; EC 6.3.2.4): PAES_RS00545 (WP_012504710.1, 578 aa), PAES_RS07400 (WP_012506033.1, 360 aa)
  2 D-alanine + ATP = D-alanyl-D-alanine + ADP + phosphate + H(+)
- Alr, Alanine racemase (COG0787; EC 5.1.1.1): PAES_RS09710 (WP_012506491.1, 386 aa)
  L-alanine = D-alanine
